D-alanine biosynthesis in Paenilisteria rustica

Class: Amino-acid biosynthesis. Proteins placed by automatic annotation (unreviewed entries).

Sub-pathway: D-alanine from L-alanine
Step 1 of 1: alanine racemase (EC 5.1.1.1). Genes: alr (HPK16_11915, A0A7W1T7R7)
  L-alanine = D-alanine [RHEA:20249]
